TRNA-queuosine biosynthesis in Chryseobacterium cheonjiense

Class: tRNA modification. Proteins placed by automatic annotation (unreviewed entries).

Member: tRNA-guanosine(34) preQ1 transglycosylase (EC 2.4.2.29). Genes: tgt (HHL20_12170, A0A7Y0A7K5)
  7-aminomethyl-7-carbaguanine + guanosine(34) in tRNA = 7-aminomethyl-7-carbaguanosine(34) in tRNA + guanine [RHEA:24104]
Member: S-adenosylmethionine:tRNA ribosyltransferase-isomerase (EC 2.4.99.17). Genes: queA (HHL20_19120, A0A7Y0FKB1)
  7-aminomethyl-7-carbaguanosine(34) in tRNA + S-adenosyl-L-methionine = epoxyqueuosine(34) in tRNA + adenine + L-methionine + 2 H(+) [RHEA:32155]
Member: epoxyqueuosine reductase (EC 1.17.99.6). Genes: queG (HHL20_02550, A0A7Y0FHG5)
  epoxyqueuosine(34) in tRNA + AH2 = queuosine(34) in tRNA + A + H2O [RHEA:32159]
